A KEGG organism pathway
Organism: Psychrobacter noctis (Prokaryotes > Bacteria > other Gammaproteobacteria > Psychrobacter)
Derived from the reference map by orthology, which does not show that the pathway is active here.
Only part of this genome's gene assignments is listed here.

Genes:
  secG (IEE84_00325): preprotein translocase subunit SecG [K03075]

The pathway described above: Protein export - Psychrobacter noctis
KEGG pathway pnoc03060
Class: Genetic Information Processing > Folding, sorting and degradation
